Brassinosteroid biosynthesis in Gossypium anomalum

Class: Plant hormone biosynthesis. Proteins placed by automatic annotation (unreviewed entries).

Member: 3-oxo-5alpha-steroid 4-dehydrogenase (NADP(+)) (EC 1.3.1.22). Genes: CXB51_002794 (A0A8J5ZP31)
  a 3-oxo-5alpha-steroid + NADP(+) = a 3-oxo-Delta(4)-steroid + NADPH + H(+) [RHEA:54384]
